# Cell cycle organisation > DNA replication > elongation > DNA polymerase epsilon complex > non-catalytic component Dpb2

Organism: Medicago truncatula
Source: MapMan bin assignment (PLAZA 5.0)

Genes assigned to this bin (1):
- Medtr6g075170

Identifier: 13.2.3.3.2
Parent bin: Cell cycle organisation > DNA replication > elongation > DNA polymerase epsilon complex
